# PGSC0003DMG400025632 targets

Organism: Solanum tuberosum
Source: PlantRegMap
Method: promoter motif matches that lie in conserved elements or pass the FunTFBS conservation filter

Targets with a functional binding site (FunTFBS) (18):
PGSC0003DMG402027371, PGSC0003DMG402011297, PGSC0003DMG400022135, PGSC0003DMG400012823, PGSC0003DMG400018148, PGSC0003DMG400017584, PGSC0003DMG400026030, PGSC0003DMG400024784, PGSC0003DMG400037815, PGSC0003DMG400022826, PGSC0003DMG400000672, PGSC0003DMG400016589, PGSC0003DMG400029504, PGSC0003DMG400006447, PGSC0003DMG400009007, PGSC0003DMG400025980, PGSC0003DMG400008326, PGSC0003DMG400014548

Targets with a motif in a conserved element (20):
PGSC0003DMG400031203, PGSC0003DMG400000231, PGSC0003DMG400039436, PGSC0003DMG400013460, PGSC0003DMG400030318, PGSC0003DMG400009497, PGSC0003DMG400017569, PGSC0003DMG400020122, PGSC0003DMG400025927, PGSC0003DMG400013335, PGSC0003DMG400008223, PGSC0003DMG400021926, PGSC0003DMG401009425, PGSC0003DMG400016755, PGSC0003DMG401022191, PGSC0003DMG400016268, PGSC0003DMG400019076, PGSC0003DMG400003888, PGSC0003DMG400032137, PGSC0003DMG400026779
